A KEGG organism pathway
Organism: Edwardsiella hoshinae (Prokaryotes > Bacteria > Enterobacteria > Edwardsiella)
Genes are placed on KEGG's reference pathway by orthology. The organism may not use every step.
Only part of this genome's gene assignments is listed here.

[Genes]
* A9798_00240: 6-phosphofructokinase [K00850; EC 2.7.1.11]
* A9798_11320: RNA degradosome polyphosphate kinase [K00937; EC 2.7.4.1]
* A9798_14630: polyribonucleotide nucleotidyltransferase [K00962; EC 2.7.7.8]
* A9798_13090: polynucleotide adenylyltransferase [K00970; EC 2.7.7.19]
* A9798_03640: phosphopyruvate hydratase [K01689; EC 4.2.1.11]
* A9798_05560: phosphopyruvate hydratase [K01689; EC 4.2.1.11]
* A9798_16165: ATP-dependent DNA helicase RecQ [K03654; EC 5.6.2.4]
* A9798_16340: ATP-dependent RNA helicase RhlB [K03732; EC 5.6.2.7]
* A9798_15065: chaperonin GroL [K04077; EC 5.6.1.7]
* A9798_14620: DEAD/DEAH family ATP-dependent RNA helicase [K05592; EC 5.6.2.7]
* A9798_06440: ribonuclease E [K08300; EC 3.1.26.12]
* A9798_02790: RNA pyrophosphohydrolase [K08311; EC 3.6.1.-]
* A9798_05535: ATP-dependent RNA helicase RhlE [K11927; EC 5.6.2.7]
* A9798_14880: ribonuclease R [K12573; EC 3.1.13.1]

The pathway described above: RNA degradation - Edwardsiella hoshinae
KEGG pathway eho03018
Class: Genetic Information Processing > Folding, sorting and degradation
